2697499.4 (emmamglass/ProbioticsAndWomensHealth): Propanoate metabolism
Organism: Dietzia massiliensis
9 reactions and 13 genes.
The model file names no subsystems; reactions are grouped by the subsystem or pathway that their identifiers have in BiGG, VMH, KEGG or MetaCyc, so a group may be only a fragment of its pathway.
Gene identifiers with a prefix, such as dlu:A6035_04300, appear to be sequence matches in KEGG and can belong to other species.

1. ATP:propanoate adenyltransferase, EC 6.2.1.1, 6.2.1.17
   ATP + Propionate => Propionyladenylate + PPi  (cytosol)
   Genes: dlu:A6035_04300 or dlu:A6035_13175 or dlu:A6035_11650 or dlu:A6035_02720 or dlu:A6035_03790

2. Propionyladenylate:Coa Propionyltransferase, EC 6.2.1.1, 6.2.1.17
   CoA + Propionyladenylate <=> AMP + H+ + Propionyl-CoA  (cytosol)
   Genes: dlu:A6035_04300 or dlu:A6035_13175 or dlu:A6035_11650 or dlu:A6035_02720 or dlu:A6035_03790

3. Propanoyl-Coa:Oxaloacetate C-Propanoyltransferase, EC 2.3.3.5, 4.1.3.31
   Propionyl-CoA + H2O + Oxaloacetate => 2-Methylcitrate + CoA + H+  (cytosol)
   Genes: smar:SM39_0903

4. PTAALT-RXN, EC 2.3.1.-, 2.3.1.222, 2.3.1.8
   Phosphate + Propionyl-CoA <=> Propionyl phosphate + CoA  (cytosol)
   Genes: dlu:A6035_14100 or azl:AZL_b03080

5. ATP:propanoate phosphotransferase, EC 2.7.2.1, 2.7.2.15
   ATP + Propionate <=> ADP + Propionyl phosphate  (cytosol)
   Genes: dlu:A6035_14095

6. Propanoate:CoA ligase (ADP-forming), EC 6.2.1.13
   Propionate + ATP + CoA <=> ADP + Phosphate + Propionyl-CoA  (cytosol)
   Genes: pfu:PF1540

7. 2-Hydroxybutyrate:NAD+ oxidoreductase, EC 1.1.1.27
   2-Hydroxybutyrate + NAD <=> NADH + H+ + 2-Oxobutyrate  (cytosol)
   Genes: dlu:A6035_04495

8. (2S,3R)-3-Hydroxybutane-1,2,3-tricarboxylate pyruvate-lyase, EC 4.1.3.30
   Methylisocitrate <=> Pyruvate + Succinate  (cytosol)
   Genes: pis:Pisl_1702

9. Malonyl-Coa:Pyruvate Carboxytransferase, EC 2.1.3.1
   Pyruvate + Malonyl-CoA <=> Acetyl-CoA + Oxaloacetate  (cytosol)
   Genes: bsol:FSW04_00200

Genes: smar:SM39_0903, dlu:A6035_14100, azl:AZL_b03080, bsol:FSW04_00200, dlu:A6035_04300, dlu:A6035_13175, dlu:A6035_11650, dlu:A6035_02720, dlu:A6035_03790, pfu:PF1540, dlu:A6035_04495, pis:Pisl_1702, dlu:A6035_14095